Riboflavin biosynthesis in Clohesyomyces aquaticus

Class: Cofactor biosynthesis. Proteins placed by automatic annotation (unreviewed entries).

Sub-pathway: 2-hydroxy-3-oxobutyl phosphate from D-ribulose 5-phosphate
Step 1 of 1: 3,4-dihydroxy-2-butanone-4-phosphate synthase (EC 4.1.99.12). Genes: BCR34DRAFT_481977 (A0A1Y1ZRI9)
  D-ribulose 5-phosphate = (2S)-2-hydroxy-3-oxobutyl phosphate + formate + H(+) [RHEA:18457]

Sub-pathway: riboflavin from 2-hydroxy-3-oxobutyl phosphate and 5-amino-6-(D-ribitylamino)uracil
Step 1 of 2: 6,7-dimethyl-8-ribityllumazine synthase (EC 2.5.1.78). Genes: BCR34DRAFT_622444 (A0A1Y2A2M5)
  (2S)-2-hydroxy-3-oxobutyl phosphate + 5-amino-6-(D-ribitylamino)uracil = 6,7-dimethyl-8-(1-D-ribityl)lumazine + phosphate + 2 H2O + H(+) [RHEA:26152]
